Caprolactam degradation in Neurospora crassa (strain ATCC 24698 / 74-OR23-1A / CBS 708.71 / DSM 1257 / FGSC 987)
Subsystem of Path2Models BMID000000140971, a genome-scale metabolic model of Neurospora crassa (strain ATCC 24698 / 74-OR23-1A / CBS 708.71 / DSM 1257 / FGSC 987). It holds 2 reactions and 2 genes.
The model assigns no subsystems; reactions are grouped by the KEGG pathway of their KEGG reaction, so a group may be only a fragment of its pathway. Arrows are two-way because the pipeline did not curate directions.

1. (S)-3-hydroxyacyl-CoA:NAD+ oxidoreductase (MNXR60328_i), EC 1.1.1.157, 1.1.1.35
   H(+) + NADH(2-) + 3-oxoadipyl-CoA(5-) ⇌ 3-hydroxyadipyl-CoA + NAD(+)  (intracellular)
   Genes: NCU09553

2. (3S)-3-hydroxyacyl-CoA hydro-lyase (MNXR60329_i), EC 4.2.1.17
   H2O + 2,3-didehydroadipoyl-CoA ⇌ 3-hydroxyadipyl-CoA  (intracellular)
   Genes: NCU06448